Pathway: Sulfoquinovose metabolism - Polynucleobacter sp. SHI2
KEGG pathway poly00566
Organism: Polynucleobacter sp. SHI2 (Prokaryotes > Bacteria > Betaproteobacteria > Polynucleobacter)
Projected from a reference pathway through KEGG orthologs, so not all of it need apply to this organism.

## Reactions
* Links (R)-2,3-Dihydroxypropane-1-sulfonate and (2R)-3-Sulfolactate. (R)-2,3-Dihydroxypropane-1-sulfonate + 2 NAD+ + H2O <=> (2R)-3-Sulfolactate + 2 NADH + 2 H+ (R09545, EC 1.1.1.308). Catalysed by sulfopropanediol 3-dehydrogenase: hisD_2 (PSHI2_04600).
* (2R)-3-Sulfolactate <=> 3-Sulfopyruvate. (2R)-3-Sulfolactate + NAD+ <=> 3-Sulfopyruvate + NADH + H+ (R07136, EC 1.1.1.37). Catalysed by malate dehydrogenase: mdH (PSHI2_12910).
